16S rRNA modification in Methanofervidicoccus A16

Genome GCF_003351865.1 (Euryarchaeota); 8 of 16 orthologous groups present.

- RsmA, 16S rRNA A1518 and A1519 N6-dimethyltransferase RsmA/KsgA/DIM1 (COG0030; EC 2.1.1.182): CFE53_RS01710 (WP_148120182.1, 132 aa), CFE53_RS05870 (WP_148120922.1, 286 aa)
- RsmB, 16S rRNA C967 or C1407 C5-methylase, RsmB/RsmF family (COG0144; EC 2.1.1.176): CFE53_RS06645 (WP_148121061.1, 264 aa)
- RsmC, 16S rRNA G1207 or 23S rRNA G1835 methylase RsmC/RlmG (COG2813; EC 2.1.1.172;EC 2.1.1.174): CFE53_RS02630 (WP_148120351.1, 198 aa)
- IMP4, rRNA maturation protein Rpf1 (COG2136): CFE53_RS01400 (WP_148120106.1, 171 aa)
- Nop10, rRNA maturation protein Nop10 (COG2260): CFE53_RS05285 (WP_148120815.1, 1440 aa), CFE53_RS06525 (WP_148121038.1, 54 aa)
- Tsr3, rRNA processing protein Tsr3, pseudoU aminocarboxypropyltransferase (COG2042; EC 2.5.1.-): CFE53_RS05780 (WP_148120905.1, 171 aa)
- GAR1, rRNA processing protein Gar1 (COG3277): CFE53_RS02365 (WP_148120303.1, 88 aa)
- RlmE, 16S rRNA U1369 methylase RlmE/FtsJ (COG0293): CFE53_RS00190 (WP_148119898.1, 268 aa)
Not found in this genome: RsmD (COG0742), RsmE (COG1385), RsmG (COG0357), RmsH (COG0275), RsmI (COG0313), RimM (COG0806), RsuA (COG1187), YbeY (COG0319)
